# Lipid metabolism > fatty acid biosynthesis > plastidial fatty acid synthase (ptFAS) system > ketoacyl-ACP synthase (ptKAS) activities > ketoacyl-ACP synthase I

Organism: Prasinoderma coloniale
Source: MapMan bin assignment (PLAZA 5.0)

Genes assigned to this bin (1):
- PRCOL_00005527

Identifier: 5.1.4.2.1
Parent bin: Lipid metabolism > fatty acid biosynthesis > plastidial fatty acid synthase (ptFAS) system > ketoacyl-ACP synthase (ptKAS) activities
